A KEGG organism pathway
Organism: Kutzneria buriramensis (Prokaryotes > Bacteria > Actinomycetota > Kutzneria)
The steps and any description are KEGG's general ones. This genome's genes are matched to them by orthology.
Only part of this genome's gene assignments is listed here.

[Reactions]
- Digalactosylceramide => Galactosylceramide. Digalactosylceramide + H2O <=> Galactosylceramide + D-Galactose (R04019, EC 3.2.1.22). Catalysed by alpha-galactosidase: Q4V65_06700, Q4V65_12195.
- Gangliotriaosylceramide-II3 sulfate => Lactosylceramide sulfate. Gangliotriaosylceramide-II3 sulfate + H2O <=> Lactosylceramide sulfate + N-Acetyl-D-galactosamine (R12963, EC 3.2.1.52). Catalysed by hexosaminidase: Q4V65_31460.
- Globoside => alpha-D-Galactosyl-(1->4)-beta-D-galactosyl-(1->4)-beta-D-glucosyl-(1<->1)-ceramide. alpha-D-Galactosyl-(1->4)-beta-D-galactosyl-(1->4)-beta-D-glucosyl-(1<->1)-ceramide + N-Acetyl-D-galactosamine <=> Globoside + H2O (R04184, EC 3.2.1.52). Catalysed by hexosaminidase: Q4V65_31460.
- alpha-D-Galactosyl-(1->4)-beta-D-galactosyl-(1->4)-beta-D-glucosyl-(1<->1)-ceramide => Lactosylceramide. alpha-D-Galactosyl-(1->4)-beta-D-galactosyl-(1->4)-beta-D-glucosyl-(1<->1)-ceramide + H2O <=> D-Galactose + Lactosylceramide (R03618, EC 3.2.1.22). Catalysed by alpha-galactosidase: Q4V65_06700, Q4V65_12195.
- N-Acetyl-D-galactosaminyl-(N-acetylneuraminyl)-D-galactosyl-D-glucosylceramide => GM3. N-Acetyl-D-galactosaminyl-(N-acetylneuraminyl)-D-galactosyl-D-glucosylceramide + H2O <=> GM3 + N-Acetyl-D-galactosamine (R04586, EC 3.2.1.52). Catalysed by hexosaminidase: Q4V65_31460.
- GA2 => Lactosylceramide. GA2 + H2O <=> Lactosylceramide + N-Acetyl-D-galactosamine (R03492, EC 3.2.1.52). Catalysed by hexosaminidase: Q4V65_31460.

Name of this pathway: Sphingolipid metabolism - Kutzneria buriramensis
KEGG pathway kbr00600
Class: Metabolism > Lipid metabolism
